A KEGG organism pathway
Organism: Plasmodium vivax (Eukaryotes > Protists > Alveolates > Apicomplexans)
The steps and any description are KEGG's general ones. This genome's genes are matched to them by orthology.

## Genes
  PVX_081265: chromatin assembly factor 1 protein WD40 domain, putative [K10752]
  PVX_082410: chromatin assembly factor 1 P55 subunit, putative [K10752]
  PVX_084870: chromatin assembly factor 1 p55 subunit, putative [K10752]
  PVX_003940: hypothetical protein, conserved [K10695; EC 2.3.2.27]
  PVX_084235: ubiquitin-conjugating enzyme E2 4, putative [K06689; EC 2.3.2.23]
  PVX_115310: S-phase kinase-associated protein 1A, putative [K03094]
  PVX_081630: ubiquitin carboxyl-terminal hydrolase family 2, putative [K11838; EC 3.4.19.12]
  PVX_083020: casein kinase II beta chain, putative [K03115]
  PVX_090870: casein kinase II beta chain, putative [K03115]
  PVX_099700: histone deacetylase, putative [K06067; EC 3.5.1.98]

Name of this pathway: Polycomb repressive complex - Plasmodium vivax
KEGG pathway pvx03083
Class: Genetic Information Processing > Chromosome
